# External stimuli response > pathogen > pattern-triggered immunity (PTI) network > fungal elicitor response > chitin receptor protein kinase (CEBiP)

Organism: Marchantia polymorpha
Source: MapMan bin assignment (PLAZA 5.0)

Genes assigned to this bin (1):
- Mapoly0010s0214

Identifier: 26.9.1.2.2
Parent bin: External stimuli response > pathogen > pattern-triggered immunity (PTI) network > fungal elicitor response
